Organism: Hyphomonas neptunium ATCC 15444. Proteins placed by automatic annotation (unreviewed entries).

Member: 6-carboxytetrahydropterin synthase (EC 4.1.2.50). Genes: HNE_0533 (Q0C4T0)
  7,8-dihydroneopterin 3'-triphosphate + H2O = 6-carboxy-5,6,7,8-tetrahydropterin + triphosphate + acetaldehyde + 2 H(+) [RHEA:27966]
Member: 7-carboxy-7-deazaguanine synthase (EC 4.3.99.3). Genes: queE (HNE_0532, Q0C4T1)
  6-carboxy-5,6,7,8-tetrahydropterin + H(+) = 7-carboxy-7-carbaguanine + NH4(+) [RHEA:27974]

Pathway: 7-cyano-7-deazaguanine biosynthesis (purine metabolism) in Hyphomonas neptunium ATCC 15444.
